EMBL GEMs Facklamia miroungae ATCC BAA 466: Cofactor and Prosthetic Group Biosynthesis
Organism: Facklamia miroungae ATCC BAA 466
57 reactions and 44 genes.
The model file names no subsystems; reactions are grouped by the subsystem or pathway that their identifiers have in BiGG, VMH, KEGG or MetaCyc, so a group may be only a fragment of its pathway.

1. 4-Hydroxy-L-threonine kinase (4HTHRK), EC 2.7.1
   4-Hydroxy-L-threonine + ATP → ADP + H+ + O-Phospho-4-hydroxy-L-threonine  (cytosol)

2. O-Phospho-4-hydroxy-L-threonine:2-oxoglutarate aminotransferase (OHPBAT), EC 2.6.1.52
   L-Glutamate + 2-Oxo-3-hydroxy-4-phosphobutanoate ⇌ 2-Oxoglutarate + O-Phospho-4-hydroxy-L-threonine  (cytosol)

3. 4-amino-4-deoxychorismate synthase (ADCS), EC 2.6.1.85
   Chorismate + L-Glutamine → 4-amino-4-deoxychorismate + L-Glutamate  (cytosol)

4. 4-aminobenzoate synthase (ADCL), EC 4.1.3.38
   4-amino-4-deoxychorismate → 4-Aminobenzoate + H+ + Pyruvate  (cytosol)
   Genes: WP_090289600.1 or WP_090290489.1

5. Dihydropteroate synthase (DHPS2), EC 2.5.1.15
   4-Aminobenzoate + 6-hydroxymethyl-dihydropterin pyrophosphate → Dihydropteroate + Diphosphate  (cytosol)
   Genes: WP_090289052.1

6. Dihydrofolate synthase (DHFS), EC 6.3.2.17
   ATP + Dihydropteroate + L-Glutamate → ADP + 7,8-Dihydrofolate + H+ + Phosphate  (cytosol)
   Genes: WP_090289052.1 or WP_090289098.1 or WP_090290142.1

7. Dihydrofolate reductase (DHFR), EC 1.5.1.3
   7,8-Dihydrofolate + H+ + NADPH ⇌ NADP+ + 5,6,7,8-Tetrahydrofolate  (cytosol)
   Genes: WP_090288846.1

8. S-adenosylmethione:2-demthylmenaquinole methyltransferase (menaquinone 8) (AMMQLT8), EC 2.1.1.163
   2-Demethylmenaquinol 8 + S-Adenosyl-L-methionine → S-Adenosyl-L-homocysteine + H+ + Menaquinol 8  (cytosol)
   Genes: WP_090290337.1

9. Biotin synthase (BTS3r), EC 2.8.1.6
   Dethiobiotin + 2 Sulfur ⇌ Biotin + Hydrogen sulfide  (cytosol)

10. Erythrose 4-phosphate dehydrogenase (E4PD), EC 1.2.1.72
   D-Erythrose 4-phosphate + H2O + NAD+ ⇌ 4-Phospho-D-erythronate + 2 H+ + NADH  (cytosol)

11. Erythronate 4-phosphate (4per) dehydrogenase (PERD), EC 1.1.1.290
   4-Phospho-D-erythronate + NAD+ ⇌ H+ + NADH + 2-Oxo-3-hydroxy-4-phosphobutanoate  (cytosol)
   Genes: WP_090290297.1

12. GDP diphosphokinase (GDPDPK), EC 2.7.6.5
   ATP + GDP → AMP + H+ + Guanosine 3',5'-bis(diphosphate)  (cytosol)
   Genes: WP_090290402.1

13. Guanosine-3',5'-bis(diphosphate) 3'-diphosphatase (PPGPPDP), EC 3.1.7.2
   H2O + Guanosine 3',5'-bis(diphosphate) → GDP + Diphosphate  (cytosol)
   Genes: WP_090290402.1

14. GTP cyclohydrolase I (GTPCI), EC 3.5.4.16
   GTP + H2O → 2-Amino-4-hydroxy-6-(erythro-1,2,3-trihydroxypropyl)dihydropteridine triphosphate + Formate + H+  (cytosol)
   Genes: WP_090289099.1

15. Dihydroneopterin triphosphate pyrophosphatase (DNTPPA), EC 3.6.1.67
   2-Amino-4-hydroxy-6-(erythro-1,2,3-trihydroxypropyl)dihydropteridine triphosphate + H2O → Dihydroneopterin monophosphate + H+ + Diphosphate  (cytosol)
   Genes: WP_090288920.1 or WP_090289676.1 or WP_090289755.1 or WP_090289879.1

16. Dihydroneopterin monophosphate dephosphorylase (DNMPPA), EC 3.6.1.-
   Dihydroneopterin monophosphate + H2O → Dihydroneopterin + Phosphate  (cytosol)
   Genes: WP_090288920.1 or WP_090289116.1 or WP_090289676.1

17. Dihydroneopterin aldolase reversible (DHNPA2r), EC 4.1.2.25
   Dihydroneopterin ⇌ 6-hydroxymethyl dihydropterin + Glycolaldehyde  (cytosol)
   Genes: WP_090288886.1

18. 6-hydroxymethyl-dihydropterin pyrophosphokinase (HPPK2), EC 2.7.6.3
   6-hydroxymethyl dihydropterin + ATP → 6-hydroxymethyl-dihydropterin pyrophosphate + AMP + H+  (cytosol)

19. GTP diphosphokinase (GTPDPK), EC 2.7.6.5
   ATP + GTP → AMP + Guanosine 3'-diphosphate 5'-triphosphate + H+  (cytosol)
   Genes: WP_090289354.1 or WP_090290355.1 or WP_090290402.1

20. Guanosine 3'-diphosphate 5'-triphosphate 3'-diphosphatase (GDPTPDP), EC 3.1.7.2
   Guanosine 3'-diphosphate 5'-triphosphate + H2O → GTP + Diphosphate  (cytosol)
   Genes: WP_090290402.1

21. Isopentenyl-diphosphate D-isomerase (IPDDI), EC 5.3.3.2
   Isopentenyl diphosphate ⇌ Dimethylallyl diphosphate  (cytosol)
   Genes: WP_090289447.1

22. Dimethylallyltranstransferase (DMATT), EC 2.5.1.1
   Dimethylallyl diphosphate + Isopentenyl diphosphate → Geranyl diphosphate + Diphosphate  (cytosol)
   Genes: WP_090290202.1

23. Geranyltranstransferase (GRTT), EC 2.5.1.10
   Geranyl diphosphate + Isopentenyl diphosphate → Farnesyl diphosphate + Diphosphate  (cytosol)
   Genes: WP_090290202.1

24. Octaprenyl pyrophosphate synthase (OCTDPS), EC 2.5.1.90
   Farnesyl diphosphate + 5 Isopentenyl diphosphate → All-trans-Octaprenyl diphosphate + 5 Diphosphate  (cytosol)

25. 1,4-dihydroxy-2-naphthoate octaprenyltransferase (DHNAOT)
   1,4-Dihydroxy-2-naphthoate + All-trans-Octaprenyl diphosphate → 2-Demethylmenaquinone 8 + CO2 + H+ + Diphosphate  (cytosol)

26. NAD diphosphatase (NADDP), EC 3.6.1.9
   H2O + NAD+ → AMP + 2 H+ + NMN  (cytosol)
   Genes: WP_090290023.1

27. Nicotinamide-nucleotide adenylyltransferase (NMNAT), EC 2.7.7.18
   ATP + H+ + NMN → NAD+ + Diphosphate  (cytosol)
   Genes: WP_090290340.1

28. NAD kinase (NADK), EC 2.7.1.23
   ATP + NAD+ → ADP + H+ + NADP+  (cytosol)
   Genes: WP_090290354.1

29. NADP phosphatase (NADPPPS), EC 3.1.3.-
   H2O + NADP+ → NAD+ + Phosphate  (cytosol)

30. NAD synthase (nh3) (NADS1), EC 6.3.1.5
   ATP + Deamino-NAD+ + Ammonium → AMP + H+ + NAD+ + Diphosphate  (cytosol)
   Genes: WP_090289720.1

31. Nicotinamidase (NNAM), EC 3.5.1.19
   H2O + Nicotinamide → Nicotinate + Ammonium  (cytosol)

32. Naphthoate synthase (NPHS), EC 4.1.3.36
   O-Succinylbenzoyl-CoA → CoA + 1,4-Dihydroxy-2-naphthoate  (cytosol)

33. Octanoate non-lipoylated apo domain ligase (OCTNLL)
   ATP + H+ + Octanoate (n-C8:0) → AMP + Octanoate (protein bound) + Diphosphate  (cytosol)
   Genes: WP_090289581.1 or WP_090289849.1

34. Lipoate synthase (LIPOS)
   [4Fe-4S] iron-sulfur cluster + 2 S-Adenosyl-L-methionine + H+ + NAD+ + Octanoate (protein bound) → [2Fe-2S] iron-sulfur cluster + 2 5'-Deoxyadenosine + 2 Fe2+ + Lipoate (protein bound) + 2 L-Methionine + NADH  (cytosol)
   Genes: WP_090289580.1

35. Biotin synthase (BTS5)
   [2Fe-2S] iron-sulfur cluster + S-Adenosyl-L-methionine + Dethiobiotin → [2Fe-1S] desulfurated iron-sulfur cluster + Biotin + 5'-Deoxyadenosine + H+ + L-Methionine  (cytosol)

36. ISC [2Fe-2S] regeneration (I2FE2SR)
   [2Fe-1S] desulfurated iron-sulfur cluster + IscS with bound sulfur + IscU scaffold protein → 4 H+ + IscS sulfur acceptor protein + IscU with bound [2Fe-2S] cluster  (cytosol)
   Genes: (WP_090289778.1 and WP_090290137.1) or (WP_090289778.1 and WP_090290481.1)

37. ISC Cysteine desulfuration (ICYSDS)
   L-Cysteine + IscS sulfur acceptor protein → L-Alanine + IscS with bound sulfur  (cytosol)
   Genes: WP_090290137.1 or WP_090290481.1

38. Alanine transaminase (ALATA_L2)
   L-Alanine + Pyridoxal 5'-phosphate → Pyridoxamine 5'-phosphate + Pyruvate  (cytosol)
   Genes: WP_090290109.1

39. Pyridoxamine 5'-phosphate oxidase (PYAM5PO), EC 1.4.3.5
   H2O + O2 + Pyridoxamine 5'-phosphate → Hydrogen peroxide + Ammonium + Pyridoxal 5'-phosphate  (cytosol)

40. D-alanine transaminase (ALATA_D2)
   D-Alanine + Pyridoxal 5'-phosphate → Pyridoxamine 5'-phosphate + Pyruvate  (cytosol)
   Genes: WP_090290109.1

41. Pyridoxal 5-phosphate phosphatase (PYDXPP), EC 3.1.3.74
   H2O + Pyridoxal 5'-phosphate → Phosphate + Pyridoxal  (cytosol)
   Genes: WP_090288800.1 or WP_090288895.1 or WP_090289021.1

42. Pyridoxal kinase (PYDXK), EC 2.7.1.35
   ATP + Pyridoxal → ADP + H+ + Pyridoxal 5'-phosphate  (cytosol)
   Genes: WP_090289331.1

43. ISC [2Fe-2S] Synthesis II (I2FE2SS2)
   FADH2 + 2 Fe2+ + 2 IscS with bound sulfur + IscU with bound [2Fe-2S] cluster → FAD + 6 H+ + 2 IscS sulfur acceptor protein + IscU with two bound [2Fe-2S] clusters  (cytosol)
   Genes: WP_090289778.1 and WP_090290137.1

44. ISC [4Fe-4S] Reduction (I4FE4SR)
   FADH2 + 2 H+ + IscU with two bound [2Fe-2S] clusters → FAD + IscU with bound [4Fe-4S] cluster  (cytosol)
   Genes: WP_090289778.1 or (WP_090289778.1 and WP_090290137.1)

45. ISC [4Fe-4S] Transfer (I4FE4ST)
   4 H+ + IscU with bound [4Fe-4S] cluster → [4Fe-4S] iron-sulfur cluster + IscU scaffold protein  (cytosol)
   Genes: WP_090289778.1 and WP_090290137.1

46. ISC [2Fe-2S] Transfer (I2FE2ST)
   4 H+ + IscU with bound [2Fe-2S] cluster → [2Fe-2S] iron-sulfur cluster + IscU scaffold protein  (cytosol)
   Genes: WP_090289778.1 and WP_090290137.1

47. 5'-deoxyadenosine nuclosidase (5DOAN)
   5'-Deoxyadenosine + H2O → 5'-deoxyribose + Adenine  (cytosol)
   Genes: WP_090290134.1

48. Pantothenate kinase (PNTK), EC 2.7.1.33
   ATP + (R)-Pantothenate → D-4'-Phosphopantothenate + ADP + H+  (cytosol)
   Genes: WP_090289443.1

49. Phosphopantothenoylcysteine decarboxylase (PPCDC), EC 4.1.1.36
   N-((R)-4-Phosphopantothenoyl)-L-cysteine + H+ → CO2 + Pantetheine 4'-phosphate  (cytosol)
   Genes: WP_090289703.1

50. Pantetheine-phosphate adenylyltransferase (PTPATi), EC 2.7.7.3
   ATP + H+ + Pantetheine 4'-phosphate → Dephospho-CoA + Diphosphate  (cytosol)
   Genes: WP_090290225.1

51. Dephospho-CoA kinase (DPCOAK), EC 2.7.1.24
   ATP + Dephospho-CoA → ADP + CoA + H+  (cytosol)
   Genes: WP_090290078.1

52. Riboflavin kinase (RBFK), EC 2.7.1.26
   ATP + Riboflavin → ADP + FMN + H+  (cytosol)
   Genes: WP_090288825.1

53. FMN adenylyltransferase (FMNAT), EC 2.7.7.2
   ATP + FMN + H+ → FAD + Diphosphate  (cytosol)
   Genes: WP_090288825.1

54. FMN reductase (FMNRx), EC 1.5.1.42
   FMN + H+ + NADH → Reduced FMN + NAD+  (cytosol)
   Genes: WP_090288898.1 or WP_090289282.1

55. FMN reductase (FMNRx2), EC 1.5.1.39
   FMN + H+ + NADPH → Reduced FMN + NADP+  (cytosol)
   Genes: WP_090289282.1

56. Thiamine kinase (TMK), EC 2.7.1.89
   ATP + Thiamin → ADP + H+ + Thiamin monophosphate  (cytosol)

57. Thiamine-phosphate kinase (TMPK), EC 2.7.4.16
   ATP + Thiamin monophosphate → ADP + Thiamine diphosphate  (cytosol)
   Genes: WP_090290138.1

Genes: WP_090290134.1, WP_090289600.1, WP_090290489.1, WP_090290109.1, WP_090290337.1, WP_090288846.1, WP_090289052.1, WP_090289098.1, WP_090290142.1, WP_090288886.1, WP_090290202.1, WP_090288920.1, WP_090289116.1, WP_090289676.1, WP_090289755.1, WP_090289879.1, WP_090290078.1, WP_090288825.1, WP_090288898.1, WP_090289282.1, WP_090290402.1, WP_090289099.1, WP_090289354.1, WP_090290355.1, WP_090289778.1, WP_090290137.1, WP_090290481.1, WP_090289447.1, WP_090289580.1, WP_090290023.1, WP_090290354.1, WP_090289720.1, WP_090290340.1, WP_090289581.1, WP_090289849.1, WP_090290297.1, WP_090289443.1, WP_090289703.1, WP_090290225.1, WP_090289331.1, WP_090288800.1, WP_090288895.1, WP_090289021.1, WP_090290138.1